Organism: Phaseolus vulgaris
Source: CommonbeanCyc enzyme list, placed on PMN pathways by enzyme name (computationally predicted pathway/genome database)

Reaction steps:
1. aldehydo-D-galacturonate <=> D-galactopyranuronate (spontaneous)
2. D-galactopyranuronate + ATP => H+ + α-D-galacturonate 1-phosphate + ADP (EC 2.7.1.44)
   enzyme: D-galacturonokinase, encoded by Phvul.002G303800
3. H+ + α-D-galacturonate 1-phosphate + UTP => UDP-α-D-galacturonate + diphosphate
   no enzyme is linked to this step in the database

Genes (1): Phvul.002G303800

The pathway described above is: UDP-α-D-galacturonate biosynthesis II (from D-galacturonate)

Identifier: PWY-4
Synonyms: UDP-D-galacturonate biosynthesis (salvage pathway)
Pathway class: UDP-sugar Biosynthesis
Linked pathways: UDP-α-D-galacturonate -> homogalacturonan biosynthesis
Evidence in the reference record: experimental
References: PMID 14479162, 13752745, 14479161

Summary (from the reference record of this pathway):
General Information: Galacturonate (GalA) is a major sugar residue of plant pectic polysaccharides and a minor component of some plant arabinogalactan proteins (Darvill et al., 1980; Yates et al., 1996). GalA is also found in various cell-surface polysaccharides of different Gram negative bacteria (for review see [PMID 15563616]). The existence of GalA is not restricted to Gram-negative bacteria being present in the capsular polysaccharide of the Gram-positive human pathogen type-I Streptococcus pneumoniae, as well as in certain polysaccharides of the Cyanobacterium spp.. The synthesis of GalA-containing polymers requires UDP-α-D-galacturonate (UDP-GalA). The formation of UDP-D-GalA occurs via two routes: a) a salvage pathway leading to the formation of UDP-D-GalA from free galacturonate (this pathway), and b) a de novo synthesis route involving the epimerisation of UDP-D-glucuronate by a UDP-D-glucuronate 4-epimerase (UDP-α-D-galacturonate biosynthesis I (from UDP-D-glucuronate)). In plants, the primary role of the sugar salvage pathways is presumed to be in the recycling of sugars derived from the turnover of macromolecules such as polysaccharides, galactolipids and proteoglycans, which have sugar components. Key Notes on the Enzymes: The galacturonokinase and UDP-D-galacturonate pyrophosphorylase activities characterizing this pathway have been found in plants from extracts of Phaseolus aureus; unfortunately, further enzymatic characterization is not available at this time.
